Organism: Daucus carota
Source: MapMan bin assignment (PLAZA 5.0)

Homogalacturonan (98):
DCAR_030454, DCAR_014546, DCAR_001693, DCAR_022648, DCAR_015873, DCAR_017342, DCAR_030503, DCAR_028535, DCAR_024784, DCAR_012381, DCAR_022981, DCAR_024820, DCAR_025095, DCAR_018102, DCAR_030470, DCAR_026608, DCAR_003368, DCAR_008546, DCAR_018321, DCAR_016089, DCAR_022649, DCAR_000476, DCAR_012379, DCAR_023371, DCAR_029378,
DCAR_029382, DCAR_015317, DCAR_025827, DCAR_002550, DCAR_020914, DCAR_020195, DCAR_029160, DCAR_027774, DCAR_015917, DCAR_018322, DCAR_002853, DCAR_023588, DCAR_012382, DCAR_022135, DCAR_009415, DCAR_019718, DCAR_001695, DCAR_029380, DCAR_025175, DCAR_025131, DCAR_031488, DCAR_020913, DCAR_024702, DCAR_028537, DCAR_014626,
DCAR_028163, DCAR_030504, DCAR_029856, DCAR_024775, DCAR_023862, DCAR_012380, DCAR_005786, DCAR_010487, DCAR_002482, DCAR_022136, DCAR_006909, DCAR_002685, DCAR_003371, DCAR_000129, DCAR_002514, DCAR_030246, DCAR_031489, DCAR_002138, DCAR_002481, DCAR_028581, DCAR_020912, DCAR_001692, DCAR_001359, DCAR_011906, DCAR_020320,
DCAR_030501, DCAR_030499, DCAR_012378, DCAR_027054, DCAR_007317, DCAR_002852, DCAR_013224, DCAR_030500, DCAR_029159, DCAR_024787, DCAR_011080, DCAR_001360, DCAR_012037, DCAR_022134, DCAR_024785, DCAR_029381, DCAR_026943, DCAR_026706, DCAR_005734, DCAR_022137, DCAR_009418, DCAR_028536, DCAR_002854

Rhamnogalacturonan I (40):
DCAR_001257, DCAR_001800, DCAR_002403, DCAR_002504, DCAR_002741, DCAR_003167, DCAR_003734, DCAR_003937, DCAR_004332, DCAR_006662, DCAR_008715, DCAR_009480, DCAR_009938, DCAR_009939, DCAR_009956, DCAR_010177, DCAR_011005, DCAR_011973, DCAR_012369, DCAR_013510, DCAR_013852, DCAR_014020, DCAR_015545, DCAR_016153, DCAR_016669,
DCAR_017325, DCAR_019553, DCAR_020631, DCAR_021840, DCAR_022802, DCAR_022949, DCAR_023027, DCAR_023153, DCAR_023335, DCAR_024592, DCAR_024770, DCAR_025457, DCAR_025857, DCAR_025979, DCAR_032239

Rhamnogalacturonan II (6):
DCAR_013716, DCAR_016846, DCAR_014380, DCAR_010071, DCAR_025233, DCAR_014267

Xylogalacturonan (6):
DCAR_012743, DCAR_015021, DCAR_008753, DCAR_003100, DCAR_015357, DCAR_001544

Modification and degradation (54):
DCAR_002272, DCAR_016899, DCAR_003764, DCAR_016489, DCAR_024448, DCAR_023240, DCAR_000710, DCAR_024312, DCAR_029676, DCAR_006250, DCAR_016430, DCAR_018548, DCAR_005704, DCAR_024313, DCAR_001035, DCAR_018937, DCAR_027372, DCAR_031174, DCAR_031705, DCAR_025367, DCAR_020808, DCAR_007463, DCAR_007778, DCAR_021747, DCAR_026492,
DCAR_026127, DCAR_026641, DCAR_016984, DCAR_008174, DCAR_012629, DCAR_007134, DCAR_001283, DCAR_016149, DCAR_013229, DCAR_004709, DCAR_001282, DCAR_029303, DCAR_026070, DCAR_000942, DCAR_026542, DCAR_023238, DCAR_007779, DCAR_004235, DCAR_006400, DCAR_026200, DCAR_003766, DCAR_006592, DCAR_000709, DCAR_011160, DCAR_027390,
DCAR_031103, DCAR_009233, DCAR_030780, DCAR_013595

MapMan bin: Cell wall organisation > pectin
Identifier: 21.3
Parent bin: Cell wall organisation
Child terms with annotated genes: Cell wall organisation > pectin > homogalacturonan (98); Cell wall organisation > pectin > rhamnogalacturonan I (40); Cell wall organisation > pectin > rhamnogalacturonan II (6); Cell wall organisation > pectin > xylogalacturonan (6); Cell wall organisation > pectin > modification and degradation (54)
